MapMan bin: Protein biosynthesis > organelle machinery > plastidial ribosome biogenesis > small ribosomal subunit proteome > component cS23
Species: Glycine max
Database: MapMan bin assignment (MapMan store resource 533)
Identifier: 17.6.2.3.23
Parent bin: Protein biosynthesis > organelle machinery > plastidial ribosome biogenesis > small ribosomal subunit proteome

Genes assigned to this bin (1):
- LOC100306266 (uncharacterized LOC100306266)
